A KEGG organism pathway
Organism: Ornithodoros turicata (relapsing fever tick) (Eukaryotes > Animals > other Arthropods > Chelicerates)
Derived from the reference map by orthology, which does not show that the pathway is active here.
Only part of this genome's gene assignments is listed here.

Reactions:
(6Z,9Z,12Z,15Z,18Z,21Z)-3-Oxotetracosahexaenoyl-CoA => (4Z,7Z,10Z,13Z,16Z,19Z)-Docosahexaenoyl-CoA. (4Z,7Z,10Z,13Z,16Z,19Z)-Docosahexaenoyl-CoA + Acetyl-CoA <=> CoA + (6Z,9Z,12Z,15Z,18Z,21Z)-3-Oxotetracosahexaenoyl-CoA (R07937, EC 2.3.1.176). Catalysed by sterol carrier protein 2: 135368221.
(6Z,9Z,12Z,15Z,18Z)-3-Oxotetracosapentaenoyl-CoA => (4Z,7Z,10Z,13Z,16Z)-Docosapentaenoyl-CoA. (4Z,7Z,10Z,13Z,16Z)-Docosapentaenoyl-CoA + Acetyl-CoA <=> CoA + (6Z,9Z,12Z,15Z,18Z)-3-Oxotetracosapentaenoyl-CoA (R07953, EC 2.3.1.176). Catalysed by sterol carrier protein 2: 135368221.
Palmitoyl-CoA => 3-Oxostearoyl-CoA + CO2 + CoA. Malonyl-CoA + Palmitoyl-CoA <=> 3-Oxostearoyl-CoA + CoA + CO2 (R07758, EC 2.3.1.199). Catalysed by elongation of very long chain fatty acids protein 6: Baldspot (135368750).

Other genes on the map:
135391270: elongation of very long chain fatty acids protein 7 [K10250; EC 2.3.1.199]

Name of this pathway: Biosynthesis of unsaturated fatty acids - Ornithodoros turicata (relapsing fever tick)
KEGG pathway oti01040
Class: Metabolism > Lipid metabolism
